MapMan bin: RNA processing > organelle machinery > RNA modification > C-to-U RNA editing > PPR-type RNA editing factor activities > RNA editing factor (OTP85)
Species: Cardamine hirsuta
Database: MapMan bin assignment (PLAZA 5.0)
Identifier: 16.11.3.3.4.50
Parent bin: RNA processing > organelle machinery > RNA modification > C-to-U RNA editing > PPR-type RNA editing factor activities

Genes assigned to this bin (1):
- CARHR145400
